AMP biosynthesis via de novo pathway in Streptococcus bovimastitidis

Class: Purine metabolism. Proteins placed by automatic annotation (unreviewed entries).

Sub-pathway: AMP from IMP
Step 1 of 2: adenylosuccinate synthase (EC 6.3.4.4). Genes: purA (A9Q68_08810, A0A1L8MKM6)
  IMP + L-aspartate + GTP = N(6)-(1,2-dicarboxyethyl)-AMP + GDP + phosphate + 2 H(+) [RHEA:15753]
Step 2 of 2: adenylosuccinate lyase (EC 4.3.2.2). Genes: A9Q68_05495 (A0A1L8MQF4)
  (2S)-2-[5-amino-1-(5-phospho-beta-D-ribosyl)imidazole-4-carboxamido]succinate = 5-amino-1-(5-phospho-beta-D-ribosyl)imidazole-4-carboxamide + fumarate [RHEA:23920]
  N(6)-(1,2-dicarboxyethyl)-AMP = fumarate + AMP [RHEA:16853]
